Pathway: Inositol phosphate metabolism - Clostridium bornimense
KEGG pathway clt00562
Organism: Clostridium bornimense (Prokaryotes > Bacteria > Clostridia > Clostridium)
Genes are placed on KEGG's reference pathway by orthology. The organism may not use every step.
Class: Metabolism > Carbohydrate metabolism

Reactions
1-Phosphatidyl-D-myo-inositol => Inositol 1-phosphate. 1-Phosphatidyl-D-myo-inositol + H2O <=> Inositol 1-phosphate + 1,2-Diacyl-sn-glycerol (R03332, EC 4.6.1.13). Catalysed by 1-phosphatidylinositol phosphodiesterase: CM240_2818.
Glycerone phosphate => D-Glyceraldehyde 3-phosphate. D-Glyceraldehyde 3-phosphate <=> Glycerone phosphate (R01015, EC 5.3.1.1). Catalysed by triosephosphate isomerase (TIM): tpiA (CM240_0990).
